Gut microbiome atlas model msp_0628: Drug metabolism - other enzymes
Organism: Muribaculaceae bacterium sp1 (metagenomic species pangenome msp_0628)
10 reactions.
The model file names no subsystems; reactions are grouped by the subsystem or pathway that their identifiers have in BiGG, VMH, KEGG or MetaCyc, so a group may be only a fragment of its pathway.

- NH3 + Doxifluridine -> H2O + H+ + 5'-Deoxy-5-fluorocytidine in the cytosol. 5'-deoxy-5-fluorocytidine aminohydrolase (EC 3.5.4.5), no gene assigned.
- Ribose 1-phosphate + 5-FU <-> Phosphate + H+ + 5-Fluorouridine in the cytosol. 5-fluorouridine:phosphate alpha-D-ribosyltransferase (EC 2.4.2.3), no gene assigned.
- ATP + 5-Fluorouridine <-> ADP + 5-Fluorouridine monophosphate in the cytosol. ATP:5-fluorouridine 5'-phosphotransferase (EC 2.7.1.48), no gene assigned.
- PRPP + 5-FU -> PPi + 5-Fluorouridine monophosphate in the cytosol. 5-fluorouridine monophosphate:diphosphate (EC 2.4.2.10), no gene assigned.
- ATP + Floxuridine -> ADP + 5-Fluorodeoxyuridine monophosphate in the cytosol. ATP:5-fluorodeoxyuridine 5'-phosphotransferase (EC 2.7.1.21), no gene assigned.
- PRPP + Mercaptopurine <-> PPi + 6-Thioinosine 5'-monophosphate in the cytosol. 6-thioinosine 5'-monophosphate:diphosphate (EC 2.4.2.8), no gene assigned.
- H2O + NAD + 6-Thioinosine 5'-monophosphate <-> NADH + H+ + 6-Thioxanthine 5'-monophosphate in the cytosol. 6-thioinosine 5'-monophosphate:NAD+ oxidoreductase (EC 1.1.1.205), no gene assigned.
- PRPP + 6-Methylmercaptopurine -> PPi + 6-Methylthioinosine-5'-monophosphate in the cytosol. 6-methylthiopurine 5'-monophosphate ribonucleotide:diphosphate (EC 2.4.2.8), no gene assigned.
- PRPP + Thioguanine <-> PPi + 6-Thioguanosine monophosphate in the cytosol. 6-thioguanosine monophosphate:diphosphate (EC 2.4.2.8), no gene assigned.
- PPi + AMP + L-Glutamate + H+ + 6-Thioguanosine monophosphate -> H2O + ATP + L-Glutamine + 6-Thioxanthine 5'-monophosphate in the cytosol. 6-thioxanthine 5'-monophosphate:L-glutamine amido-ligase (EC 6.3.5.2), no gene assigned.